One subsystem of EMBL GEMs Shewanella marina JCM 15074, a genome-scale metabolic model of Shewanella marina JCM 15074: 6 reactions and 4 genes.
The model file names no subsystems; reactions are grouped by the subsystem or pathway that their identifiers have in BiGG, VMH, KEGG or MetaCyc, so a group may be only a fragment of its pathway.

- CoA + H2O -> 2 H+ + Pantetheine 4'-phosphate + Adenosine 3',5'-bisphosphate in the cytosol. Acyl Carrier Protein Synthase (EC 3.6.1.-), encoded by WP_025821381.1.
- 4-Amino-5-hydroxymethyl-2-methylpyrimidine + CTP -> 4-Amino-2-methyl-5-phosphomethylpyrimidine + CDP + H+ in the cytosol. Hydroxymethylpyrimidine kinase (CTP), encoded by WP_025819254.1.
- 4-Amino-5-hydroxymethyl-2-methylpyrimidine + UTP -> 4-Amino-2-methyl-5-phosphomethylpyrimidine + H+ + UDP in the cytosol. Hydroxymethylpyrimidine kinase (UTP), encoded by WP_025819254.1.
- 4-Amino-5-hydroxymethyl-2-methylpyrimidine + GTP -> 4-Amino-2-methyl-5-phosphomethylpyrimidine + GDP + H+ in the cytosol. Hydroxymethylpyrimidine kinase (GTP), encoded by WP_025819254.1.
- D-4'-Phosphopantothenate + CTP + L-Cysteine -> N-((R)-4-Phosphopantothenoyl)-L-cysteine + CDP + H+ + Phosphate in the cytosol. Phosphopantothenate-cysteine ligase (EC 6.3.2.5), encoded by WP_025821015.1.
- 3 Menaquinone 8 + Protoporphyrinogen IX -> 3 Menaquinol 8 + Protoporphyrin in the cytosol. Protoporphyrinogen oxidase (anaerobic, menaquinone), encoded by WP_025823008.1.

Subsystem: Vitamins and Cofactor Biosynthesis